Organism: Drosophila hydei. Proteins placed by automatic annotation (unreviewed entries).

Sub-pathway: glutaryl-CoA from L-lysine
Step 1 of 6: saccharopine dehydrogenase (NADP(+), L-lysine-forming) (EC 1.5.1.8); saccharopine dehydrogenase (NAD(+), L-glutamate-forming) (EC 1.5.1.9). Genes: LOC111592904 (A0A6J1L817)
  L-saccharopine + NADP(+) + H2O = L-lysine + 2-oxoglutarate + NADPH + H(+) [RHEA:19373]
  L-saccharopine + NAD(+) + H2O = (S)-2-amino-6-oxohexanoate + L-glutamate + NADH + H(+) [RHEA:24520]

Not placed at a step:
Other members. Genes: LOC111593603 (A0A6J1L8N5), LOC111593608 (A0A6J2SNZ3)

Pathway: L-lysine degradation via saccharopine pathway (amino-acid degradation) in Drosophila hydei.
